Organism: Mus musculus (translated from human by orthology)
Evidence: text mining, prediction, high-throughput screens or automatic expansion of pathway diagrams; not curated as such by hand

Text-mined or predicted regulation:
Transcription factors without a cited paper, each regulates transcription of [this gene product]: Cebpa, Ctcf, E2f4, Esr1, Fos, Foxa1, Gata2, Hnf4a, Prdm14, Tfap2c, Tp53 [PAZAR, DoRothEA confidence D]; E2f1 [RegNetwork, TRED, DoRothEA confidence D]; Ets1 [ARACNe-GTEx, PAZAR, DoRothEA confidence D]; Hmbox1, Lef1, Ncoa1, Ncoa3 [ReMap, DoRothEA confidence D]; Stat1 [HOCOMOCO, PAZAR, DoRothEA confidence C]

Target: Tmod3
Identifier: Q9JHJ0
Protein name: Tropomodulin-3